Organism: Gonium pectorale. Proteins placed by automatic annotation (unreviewed entries).

Sub-pathway: malonyl-CoA from acetyl-CoA
Step 1 of 1: biotin carboxylase (EC 6.3.4.14). Genes: GPECTOR_33g564 (A0A150GCX6)
  N(6)-biotinyl-L-lysyl-[protein] + hydrogencarbonate + ATP = N(6)-carboxybiotinyl-L-lysyl-[protein] + ADP + phosphate + H(+) [RHEA:13501]
Step 1 of 1: acetyl-CoA carboxytransferase (EC 2.1.3.15). Genes: GPECTOR_8g262 (A0A150GT35)
  N(6)-carboxybiotinyl-L-lysyl-[protein] + acetyl-CoA = N(6)-biotinyl-L-lysyl-[protein] + malonyl-CoA [RHEA:54728]

Pathway: malonyl-CoA biosynthesis (lipid metabolism) in Gonium pectorale.
